One subsystem of Poxalicum (Penicillium-GEMs), a genome-scale metabolic model of Penicillium oxalicum: 6 reactions and 6 genes.
The model file names no subsystems; reactions are grouped by the subsystem or pathway that their identifiers have in BiGG, VMH, KEGG or MetaCyc, so a group may be only a fragment of its pathway.

- alpha-D-glucopyranose 1-phosphate <-> D-glucopyranose 6-phosphate. no name ENZRXN-20005, encoded by 4799.
- D-mannopyranose 6-phosphate <-> beta-D-fructofuranose 6-phosphate. no name ENZRXN-9441, encoded by 162.
- alpha-D-glucopyranose 1-phosphate + H+ (PROTON_CCO-CYTOSOL) + UTP <-> UDP-alpha-D-glucose + diphosphate. no name ENZRXN-12136, encoded by 5901.
- 2 NAD+ + UDP-alpha-D-glucose + H2O -> 3 H+ (PROTON_CCO-CYTOSOL) + UDP-alpha-D-glucuronate + 2 NADH. no name ENZRXN-17374, encoded by 2160.
- GTP + H+ (PROTON_CCO-CYTOSOL) + alpha-D-mannose 1-phosphate -> GDP-alpha-D-mannose + diphosphate. no name ENZRXN-14244, encoded by 8427.
- UDP-alpha-D-glucose <-> UDP-alpha-D-galactose. no name ENZRXN-6302, encoded by 7273.

Subsystem: colanic acid building blocks biosynthesis